# Fatty acid biosynthesis - Schistocerca gregaria (desert locust)
KEGG pathway sgre00061
Organism: Schistocerca gregaria (desert locust) (Eukaryotes > Animals > Insects > other Insecta)
The steps and any description are KEGG's general ones. This genome's genes are matched to them by orthology.
Class: Metabolism > Lipid metabolism

Fatty acid biosynthesis, elongation (module M00083, complete in this genome):
1. Acetyl-[acyl-carrier protein] + Malonyl-[acyl-carrier protein] => Acetoacetyl-[acp]. Acetyl-[acyl-carrier protein] + Malonyl-[acyl-carrier protein] <=> Acetoacetyl-[acp] + CO2 + Acyl-carrier protein (R04355, EC 2.3.1.179, 2.3.1.85). Catalysed by fatty acid synthase, animal type: FASN1 (126356371); 3-oxoacyl-[acyl-carrier-protein] synthase II: 126314017.
2. Acetoacetyl-[acp] <=> (3R)-3-Hydroxybutanoyl-[acyl-carrier protein]. (3R)-3-Hydroxybutanoyl-[acyl-carrier protein] + NADP+ <=> Acetoacetyl-[acp] + NADPH + H+ (R04533, EC 2.3.1.85). Catalysed by fatty acid synthase, animal type: FASN1.
3. (3R)-3-Hydroxybutanoyl-[acyl-carrier protein] <=> But-2-enoyl-[acyl-carrier protein]. (3R)-3-Hydroxybutanoyl-[acyl-carrier protein] <=> But-2-enoyl-[acyl-carrier protein] + H2O (R04428, EC 2.3.1.85). Catalysed by fatty acid synthase, animal type: FASN1.
4. But-2-enoyl-[acyl-carrier protein] <=> Butyryl-[acp]. Butyryl-[acp] + NADP+ <=> But-2-enoyl-[acyl-carrier protein] + NADPH + H+ (R04430, EC 2.3.1.85, 1.3.1.-). Catalysed by fatty acid synthase, animal type: FASN1; mitochondrial enoyl-[acyl-carrier protein] reductase / trans-2-enoyl-CoA reductase: 126335269.
5. Butyryl-[acp] + Malonyl-[acyl-carrier protein] => 3-Oxohexanoyl-[acp]. Butyryl-[acp] + Malonyl-[acyl-carrier protein] <=> 3-Oxohexanoyl-[acp] + CO2 + Acyl-carrier protein (R04952, EC 2.3.1.179, 2.3.1.85). Catalysed by fatty acid synthase, animal type: FASN1; 3-oxoacyl-[acyl-carrier-protein] synthase II: 126314017.
6. 3-Oxohexanoyl-[acp] <=> (3R)-3-Hydroxyhexanoyl-[acyl-carrier protein]. (3R)-3-Hydroxyhexanoyl-[acyl-carrier protein] + NADP+ <=> 3-Oxohexanoyl-[acp] + NADPH + H+ (R04953, EC 2.3.1.85). Catalysed by fatty acid synthase, animal type: FASN1.
7. (3R)-3-Hydroxyhexanoyl-[acyl-carrier protein] <=> trans-Hex-2-enoyl-[acp]. (3R)-3-Hydroxyhexanoyl-[acyl-carrier protein] <=> trans-Hex-2-enoyl-[acp] + H2O (R04954, EC 2.3.1.85). Catalysed by fatty acid synthase, animal type: FASN1.
8. trans-Hex-2-enoyl-[acp] <=> Hexanoyl-[acp]. Hexanoyl-[acp] + NADP+ <=> trans-Hex-2-enoyl-[acp] + NADPH + H+ (R04956, EC 2.3.1.85, 1.3.1.-). Catalysed by fatty acid synthase, animal type: FASN1; mitochondrial enoyl-[acyl-carrier protein] reductase / trans-2-enoyl-CoA reductase: 126335269.
9. Hexanoyl-[acp] + Malonyl-[acyl-carrier protein] => 3-Oxooctanoyl-[acp]. Hexanoyl-[acp] + Malonyl-[acyl-carrier protein] <=> 3-Oxooctanoyl-[acp] + CO2 + Acyl-carrier protein (R04957, EC 2.3.1.179, 2.3.1.85). Catalysed by fatty acid synthase, animal type: FASN1; 3-oxoacyl-[acyl-carrier-protein] synthase II: 126314017.
10. 3-Oxooctanoyl-[acp] <=> (3R)-3-Hydroxyoctanoyl-[acyl-carrier protein]. (3R)-3-Hydroxyoctanoyl-[acyl-carrier protein] + NADP+ <=> 3-Oxooctanoyl-[acp] + NADPH + H+ (R04536, EC 2.3.1.85). Catalysed by fatty acid synthase, animal type: FASN1.
11. (3R)-3-Hydroxyoctanoyl-[acyl-carrier protein] <=> trans-Oct-2-enoyl-[acp]. (3R)-3-Hydroxyoctanoyl-[acyl-carrier protein] <=> trans-Oct-2-enoyl-[acp] + H2O (R04537, EC 2.3.1.85). Catalysed by fatty acid synthase, animal type: FASN1.
12. trans-Oct-2-enoyl-[acp] <=> Octanoyl-[acp]. Octanoyl-[acp] + NADP+ <=> trans-Oct-2-enoyl-[acp] + NADPH + H+ (R04959, EC 2.3.1.85, 1.3.1.-). Catalysed by fatty acid synthase, animal type: FASN1; mitochondrial enoyl-[acyl-carrier protein] reductase / trans-2-enoyl-CoA reductase: 126335269.
13. Octanoyl-[acp] + Malonyl-[acyl-carrier protein] => 3-Oxodecanoyl-[acp]. Octanoyl-[acp] + Malonyl-[acyl-carrier protein] <=> 3-Oxodecanoyl-[acp] + CO2 + Acyl-carrier protein (R04960, EC 2.3.1.179, 2.3.1.85). Catalysed by fatty acid synthase, animal type: FASN1; 3-oxoacyl-[acyl-carrier-protein] synthase II: 126314017.
14. 3-Oxodecanoyl-[acp] <=> (3R)-3-Hydroxydecanoyl-[acyl-carrier protein]. (3R)-3-Hydroxydecanoyl-[acyl-carrier protein] + NADP+ <=> 3-Oxodecanoyl-[acp] + NADPH (R04534, EC 2.3.1.85). Catalysed by fatty acid synthase, animal type: FASN1.
15. (3R)-3-Hydroxydecanoyl-[acyl-carrier protein] <=> trans-Dec-2-enoyl-[acp]. (3R)-3-Hydroxydecanoyl-[acyl-carrier protein] <=> trans-Dec-2-enoyl-[acp] + H2O (R04535, EC 2.3.1.85). Catalysed by fatty acid synthase, animal type: FASN1.
16. trans-Dec-2-enoyl-[acp] <=> Decanoyl-[acp]. Decanoyl-[acp] + NADP+ <=> trans-Dec-2-enoyl-[acp] + NADPH + H+ (R04962, EC 2.3.1.85, 1.3.1.-). Catalysed by fatty acid synthase, animal type: FASN1; mitochondrial enoyl-[acyl-carrier protein] reductase / trans-2-enoyl-CoA reductase: 126335269.
17. Decanoyl-[acp] + Malonyl-[acyl-carrier protein] => 3-Oxododecanoyl-[acp]. Decanoyl-[acp] + Malonyl-[acyl-carrier protein] <=> 3-Oxododecanoyl-[acp] + CO2 + Acyl-carrier protein (R04963, EC 2.3.1.179, 2.3.1.85). Catalysed by fatty acid synthase, animal type: FASN1; 3-oxoacyl-[acyl-carrier-protein] synthase II: 126314017.
18. 3-Oxododecanoyl-[acp] <=> (3R)-3-Hydroxydodecanoyl-[acyl-carrier protein]. (3R)-3-Hydroxydodecanoyl-[acyl-carrier protein] + NADP+ <=> 3-Oxododecanoyl-[acp] + NADPH + H+ (R04964, EC 2.3.1.85). Catalysed by fatty acid synthase, animal type: FASN1.
19. (3R)-3-Hydroxydodecanoyl-[acyl-carrier protein] <=> trans-Dodec-2-enoyl-[acp]. (3R)-3-Hydroxydodecanoyl-[acyl-carrier protein] <=> trans-Dodec-2-enoyl-[acp] + H2O (R04965, EC 2.3.1.85). Catalysed by fatty acid synthase, animal type: FASN1.
20. trans-Dodec-2-enoyl-[acp] <=> Dodecanoyl-[acyl-carrier protein]. Dodecanoyl-[acyl-carrier protein] + NADP+ <=> trans-Dodec-2-enoyl-[acp] + NADPH + H+ (R04725, EC 2.3.1.85, 1.3.1.-). Catalysed by fatty acid synthase, animal type: FASN1; mitochondrial enoyl-[acyl-carrier protein] reductase / trans-2-enoyl-CoA reductase: 126335269.
21. Dodecanoyl-[acyl-carrier protein] + Malonyl-[acyl-carrier protein] => 3-Oxotetradecanoyl-[acp]. Dodecanoyl-[acyl-carrier protein] + Malonyl-[acyl-carrier protein] <=> 3-Oxotetradecanoyl-[acp] + CO2 + Acyl-carrier protein (R04726, EC 2.3.1.179, 2.3.1.85). Catalysed by fatty acid synthase, animal type: FASN1; 3-oxoacyl-[acyl-carrier-protein] synthase II: 126314017.
22. 3-Oxotetradecanoyl-[acp] <=> (3R)-3-Hydroxytetradecanoyl-[acyl-carrier protein]. (3R)-3-Hydroxytetradecanoyl-[acyl-carrier protein] + NADP+ <=> 3-Oxotetradecanoyl-[acp] + NADPH + H+ (R04566, EC 2.3.1.85). Catalysed by fatty acid synthase, animal type: FASN1.
23. (3R)-3-Hydroxytetradecanoyl-[acyl-carrier protein] <=> trans-Tetradec-2-enoyl-[acp]. (3R)-3-Hydroxytetradecanoyl-[acyl-carrier protein] <=> trans-Tetradec-2-enoyl-[acp] + H2O (R04568, EC 2.3.1.85). Catalysed by fatty acid synthase, animal type: FASN1.
24. trans-Tetradec-2-enoyl-[acp] <=> Tetradecanoyl-[acp]. Tetradecanoyl-[acp] + NADP+ <=> trans-Tetradec-2-enoyl-[acp] + NADPH + H+ (R04967, EC 2.3.1.85, 1.3.1.-). Catalysed by fatty acid synthase, animal type: FASN1; mitochondrial enoyl-[acyl-carrier protein] reductase / trans-2-enoyl-CoA reductase: 126335269.
25. Tetradecanoyl-[acp] + Malonyl-[acyl-carrier protein] => 3-Oxohexadecanoyl-[acp]. Tetradecanoyl-[acp] + Malonyl-[acyl-carrier protein] <=> 3-Oxohexadecanoyl-[acp] + CO2 + Acyl-carrier protein (R04968, EC 2.3.1.179, 2.3.1.85). Catalysed by fatty acid synthase, animal type: FASN1; 3-oxoacyl-[acyl-carrier-protein] synthase II: 126314017.
26. 3-Oxohexadecanoyl-[acp] <=> (3R)-3-Hydroxypalmitoyl-[acyl-carrier protein]. (3R)-3-Hydroxypalmitoyl-[acyl-carrier protein] + NADP+ <=> 3-Oxohexadecanoyl-[acp] + NADPH + H+ (R04543, EC 2.3.1.85). Catalysed by fatty acid synthase, animal type: FASN1.
27. (3R)-3-Hydroxypalmitoyl-[acyl-carrier protein] <=> trans-Hexadec-2-enoyl-[acp]. (3R)-3-Hydroxypalmitoyl-[acyl-carrier protein] <=> trans-Hexadec-2-enoyl-[acp] + H2O (R04544, EC 2.3.1.85). Catalysed by fatty acid synthase, animal type: FASN1.
28. trans-Hexadec-2-enoyl-[acp] <=> Hexadecanoyl-[acp]. Hexadecanoyl-[acp] + NADP+ <=> trans-Hexadec-2-enoyl-[acp] + NADPH + H+ (R04970, EC 2.3.1.85, 1.3.1.-). Catalysed by fatty acid synthase, animal type: FASN1; mitochondrial enoyl-[acyl-carrier protein] reductase / trans-2-enoyl-CoA reductase: 126335269.

Fatty acid biosynthesis, initiation (module M00082, complete in this genome):
1. Acetyl-CoA <=> Malonyl-CoA. ATP + Acetyl-CoA + HCO3- <=> ADP + Orthophosphate + Malonyl-CoA (R00742, EC 6.4.1.2). Catalysed by acetyl-CoA carboxylase / biotin carboxylase 1: ACC (126285378).
2. Malonyl-CoA => Malonyl-[acyl-carrier protein]. Malonyl-CoA + Acyl-carrier protein <=> CoA + Malonyl-[acyl-carrier protein] (R01626, EC 2.3.1.39, 2.3.1.85). Catalysed by [acyl-carrier-protein] S-malonyltransferase: beg (126365753); fatty acid synthase, animal type: FASN1.
3. From the substrate of step 1: Acetyl-CoA => Acetyl-[acyl-carrier protein]. Acetyl-CoA + Acyl-carrier protein <=> CoA + Acetyl-[acyl-carrier protein] (R01624, EC 2.3.1.85). Catalysed by fatty acid synthase, animal type: FASN1.
4. Acetyl-[acyl-carrier protein] + Malonyl-[acyl-carrier protein] => Acetoacetyl-[acp]. Reaction R04355 (FASN1, 126314017), as in step 1 of module M00083.

Further reactions:
* Hexadecanoic acid => Palmitoyl-CoA. ATP + Hexadecanoic acid + CoA <=> AMP + Palmitoyl-CoA + Diphosphate (R01280, EC 6.2.1.3). Catalysed by long-chain-fatty-acid---CoA ligase: 126336758, Acsl (126336813); long-chain-fatty-acid---CoA ligase: bgm (126272286).
* Acyl-[acyl-carrier protein] + Malonyl-[acyl-carrier protein] => 3-Oxoacyl-[acyl-carrier protein]. Acyl-[acyl-carrier protein] + Malonyl-[acyl-carrier protein] <=> 3-Oxoacyl-[acyl-carrier protein] + CO2 + Acyl-carrier protein (R02768, EC 2.3.1.179). Catalysed by 3-oxoacyl-[acyl-carrier-protein] synthase II: 126314017.
* trans-2,3-Dehydroacyl-[acyl-carrier protein] <=> Acyl-[acyl-carrier protein]. Acyl-[acyl-carrier protein] + NADP+ <=> trans-2,3-Dehydroacyl-[acyl-carrier protein] + NADPH + H+ (R01404, EC 1.3.1.-). Catalysed by fatty acid synthase, animal type: FASN1; mitochondrial enoyl-[acyl-carrier protein] reductase / trans-2-enoyl-CoA reductase: 126335269.
* Hexadecanoyl-[acp] + Malonyl-[acyl-carrier protein] => 3-Oxostearoyl-[acp]. Hexadecanoyl-[acp] + Malonyl-[acyl-carrier protein] <=> 3-Oxostearoyl-[acp] + Acyl-carrier protein + CO2 (R07762, EC 2.3.1.179). Catalysed by 3-oxoacyl-[acyl-carrier-protein] synthase II: 126314017.
* Tetradecanoyl-[acp] => Tetradecanoic acid. Tetradecanoyl-[acp] + H2O <=> Acyl-carrier protein + Tetradecanoic acid (R08159, EC 3.1.2.14). Catalysed by fatty acid synthase, animal type: FASN1.
* Hexadecanoyl-[acp] => Hexadecanoic acid. Hexadecanoyl-[acp] + H2O <=> Acyl-carrier protein + Hexadecanoic acid (R01706, EC 2.3.1.85). Catalysed by fatty acid synthase, animal type: FASN1.
* Malonyl-CoA + Acetyl-CoA => Long-chain fatty acid. Acetyl-CoA + n Malonyl-CoA + 2n NADPH + 2n H+ <=> Long-chain fatty acid + n CO2 + 2n NADP+ + (n+1) CoA + n H2O (R05188, EC 2.3.1.85). Catalysed by fatty acid synthase, animal type: FASN1.
* Long-chain fatty acid => Long-chain acyl-CoA. ATP + Long-chain fatty acid + CoA <=> AMP + Diphosphate + Long-chain acyl-CoA (R00390, EC 6.2.1.3). Catalysed by long-chain-fatty-acid---CoA ligase: 126336758, Acsl; long-chain-fatty-acid---CoA ligase: bgm.
* Malonate => Malonyl-CoA. ATP + Malonate + CoA <=> AMP + Diphosphate + Malonyl-CoA (R12300, EC 6.2.1.76, 6.2.1.-). Catalysed by malonyl-CoA/methylmalonyl-CoA synthetase: Acsf3 (126277937).

Modules complete in this genome:
* beta-Oxidation, acyl-CoA synthesis (M00086)
* Fatty acid biosynthesis, initiation (M00082)
* Fatty acid biosynthesis, elongation (M00083)
